One subsystem of AGORA2 Methylobacterium radiotolerans JCM 2831, a genome-scale metabolic model of Methylobacterium radiotolerans JCM 2831, version 2.01: 14 reactions and 16 genes.
Reactions are grouped by the subsystem they have in other AGORA2 strains.

1. 2-(Acetamidomethylene)succinate amidohydrolase (deaminating,decarboxylating)
   2-(Acetamidomethylene)succinate + 2 Water + proton -> Acetate + Carbon dioxide + Ammonium + Succinic semialdehyde  (cytoplasm)
   Genes: g.1428.peg.1665

2. O-Phospho-4-hydroxy-L-threonine:2-oxoglutarate aminotransferase, EC 2.6.1.52
   L-glutamate + 2-Oxo-3-hydroxy-4-phosphobutanoate <-> 2-Oxoglutarate + O-Phospho-4-hydroxy-L-threonine  (cytoplasm)
   Genes: 426355.14.3705.peg

3. 4-Hydroxy-L-threonine synthase, EC 4.2.3.1
   Water + O-Phospho-4-hydroxy-L-threonine -> 4-Hydroxy-L-threonine + hydrogenphosphate  (cytoplasm)
   Genes: g.1428.peg.162 or g.1428.peg.911

4. Pyridoxine 5-phosphate synthase, EC 2.6.99.2
   1-deoxy-D-xylulose 5-phosphate + Nicotinamide adenine dinucleotide + O-Phospho-4-hydroxy-L-threonine -> Carbon dioxide + 2 Water + proton + Nicotinamide adenine dinucleotide - reduced + Pyridoxine 5-phosphate + hydrogenphosphate  (cytoplasm)
   Genes: 426355.14.peg.3533

5. Pyridoxine 5-Phosphate Oxidase, EC 1.4.3.5
   O2 + Pyridoxine 5-phosphate -> Hydrogen peroxide + Pyridoxal 5-phosphate  (cytoplasm)
   Genes: 426355.14.2222.peg or 426355.14.4041.peg

6. Pyridoxal 5-Phosphate Phosphatase, EC 3.1.3.74
   Water + Pyridoxal 5-phosphate -> hydrogenphosphate + Pyridoxal  (cytoplasm)
   Genes: 426355.14.995_15.peg

7. Pyridoxal Kinase, EC 2.7.1.35
   ATP + Pyridoxal -> ADP + proton + Pyridoxal 5-phosphate  (cytoplasm)
   Genes: 426355.14.1191_11.peg

8. pyridoxine 5-phosphate oxidase (anaerboic, EC 1.4.3.5
   Nicotinamide adenine dinucleotide + Pyridoxine 5-phosphate -> proton + Nicotinamide adenine dinucleotide - reduced + Pyridoxal 5-phosphate  (cytoplasm)
   Genes: 426355.14.peg.4041

9. NAD-dependent threonine 4-phosphate dehydrogenase, EC 1.1.1.262
   Nicotinamide adenine dinucleotide + O-Phospho-4-hydroxy-L-threonine <-> 2-Amino-3-oxo-4-phosphonooxybutyrate + proton + Nicotinamide adenine dinucleotide - reduced  (cytoplasm)
   Genes: 426355.14.4722_6.peg or 426355.14.580_6.peg

10. 4-hydroxythreonine-4-phosphate dehydrogenase, EC 1.1.1.262
   2-Amino-3-oxo-4-phosphonooxybutyrate + proton -> 3-Amino-2-oxopropyl phosphate + Carbon dioxide  (cytoplasm)
   Genes: g.1428.peg.5534

11. pyridoxine 5-phosphate synthase, EC 2.6.99.2
   3-Amino-2-oxopropyl phosphate + 1-deoxy-D-xylulose 5-phosphate -> 2 Water + proton + Pyridoxine 5-phosphate + hydrogenphosphate  (cytoplasm)
   Genes: 426355.14.3533.peg

12. Pyridoxamine Kinase, EC 2.7.1.35
   ATP + Pyridoxamine -> ADP + proton + Pyridoxamine 5-phosphate  (cytoplasm)
   Genes: g.1428.peg.420 or g.1428.peg.3201

13. Pyridoxamine 5-Phosphate Oxidase, EC 1.4.3.5
   Water + O2 + Pyridoxamine 5-phosphate -> Hydrogen peroxide + Ammonium + Pyridoxal 5-phosphate  (cytoplasm)
   Genes: 426355.14.peg.4041

14. Pyridoxine Kinase, EC 2.7.1.35
   ATP + Pyridoxine -> ADP + proton + Pyridoxine 5-phosphate  (cytoplasm)
   Genes: g.1428.peg.420 or g.1428.peg.3201

Genes: g.1428.peg.1665, g.1428.peg.162, g.1428.peg.911, g.1428.peg.5534, 426355.14.3705.peg, 426355.14.2222.peg, 426355.14.4041.peg, 426355.14.peg.4041, 426355.14.peg.3533, 426355.14.3533.peg, 426355.14.4722_6.peg, 426355.14.580_6.peg, g.1428.peg.420, g.1428.peg.3201, 426355.14.1191_11.peg, 426355.14.995_15.peg

Subsystem: Vitamin B6 metabolism